Cucsa.259560 targets
Cucumis sativus, PlantRegMap

Method: promoter scan with the factor's binding motif, no further support

Genes with the motif in their promoter (282):
Cucsa.004580, Cucsa.010660, Cucsa.011570, Cucsa.013030, Cucsa.018430, Cucsa.021710, Cucsa.022900, Cucsa.027500, Cucsa.029410, Cucsa.029980, Cucsa.031400, Cucsa.032810, Cucsa.033640, Cucsa.033830, Cucsa.033910, Cucsa.041620, Cucsa.043810, Cucsa.044070, Cucsa.045140, Cucsa.045440, Cucsa.045930, Cucsa.046310, Cucsa.046720, Cucsa.046730, Cucsa.046780,
Cucsa.046880, Cucsa.047080, Cucsa.048760, Cucsa.053520, Cucsa.053650, Cucsa.054210, Cucsa.056010, Cucsa.058280, Cucsa.058300, Cucsa.065900, Cucsa.072550, Cucsa.072680, Cucsa.072760, Cucsa.072940, Cucsa.075400, Cucsa.075650, Cucsa.077300, Cucsa.078810, Cucsa.079300, Cucsa.083510, Cucsa.084950, Cucsa.086130, Cucsa.088430, Cucsa.089670, Cucsa.089790,
Cucsa.090400, Cucsa.090620, Cucsa.090990, Cucsa.091040, Cucsa.091450, Cucsa.091860, Cucsa.092380, Cucsa.093750, Cucsa.094210, Cucsa.094780, Cucsa.095620, Cucsa.096750, Cucsa.097960, Cucsa.100960, Cucsa.101530, Cucsa.101780, Cucsa.102280, Cucsa.102690, Cucsa.102820, Cucsa.103180, Cucsa.104680, Cucsa.104770, Cucsa.105300, Cucsa.105330, Cucsa.105380,
Cucsa.105490, Cucsa.107060, Cucsa.107310, Cucsa.109800, Cucsa.111420, Cucsa.112110, Cucsa.112290, Cucsa.112470, Cucsa.112670, Cucsa.112680, Cucsa.116110, Cucsa.117380, Cucsa.119130, Cucsa.119200, Cucsa.120700, Cucsa.121700, Cucsa.122900, Cucsa.123360, Cucsa.124300, Cucsa.124320, Cucsa.126450, Cucsa.126510, Cucsa.129520, Cucsa.129640, Cucsa.133240,
Cucsa.134760, Cucsa.135100, Cucsa.135340, Cucsa.136360, Cucsa.136470, Cucsa.138360, Cucsa.138440, Cucsa.140580, Cucsa.140670, Cucsa.141910, Cucsa.143230, Cucsa.146120, Cucsa.146590, Cucsa.146670, Cucsa.147560, Cucsa.147870, Cucsa.148290, Cucsa.148660, Cucsa.149400, Cucsa.149520, Cucsa.151910, Cucsa.152090, Cucsa.152600, Cucsa.152750, Cucsa.153190,
Cucsa.154490, Cucsa.155260, Cucsa.155730, Cucsa.157200, Cucsa.157380, Cucsa.159890, Cucsa.164350, Cucsa.164850, Cucsa.166470, Cucsa.170690, Cucsa.173600, Cucsa.174470, Cucsa.175510, Cucsa.178600, Cucsa.179800, Cucsa.180540, Cucsa.180560, Cucsa.181930, Cucsa.182080, Cucsa.182420, Cucsa.184290, Cucsa.188600, Cucsa.191610, Cucsa.192330, Cucsa.192410,
Cucsa.192700, Cucsa.193140, Cucsa.193310, Cucsa.197290, Cucsa.198920, Cucsa.199720, Cucsa.200010, Cucsa.202150, Cucsa.206980, Cucsa.207500, Cucsa.207520, Cucsa.218570, Cucsa.219900, Cucsa.228040, Cucsa.232410, Cucsa.232500, Cucsa.233370, Cucsa.235670, Cucsa.237530, Cucsa.238110, Cucsa.238490, Cucsa.239260, Cucsa.242040, Cucsa.242210, Cucsa.244640,
Cucsa.248900, Cucsa.250610, Cucsa.250890, Cucsa.252240, Cucsa.255210, Cucsa.256380, Cucsa.258780, Cucsa.259100, Cucsa.260450, Cucsa.261700, Cucsa.266150, Cucsa.271050, Cucsa.271530, Cucsa.271970, Cucsa.280320, Cucsa.280430, Cucsa.281870, Cucsa.281960, Cucsa.283540, Cucsa.284170, Cucsa.284940, Cucsa.288510, Cucsa.288630, Cucsa.288710, Cucsa.289070,
Cucsa.289460, Cucsa.298450, Cucsa.298520, Cucsa.299460, Cucsa.299600, Cucsa.299730, Cucsa.301830, Cucsa.302240, Cucsa.304210, Cucsa.307490, Cucsa.307900, Cucsa.308620, Cucsa.309410, Cucsa.310720, Cucsa.312870, Cucsa.317660, Cucsa.319540, Cucsa.319610, Cucsa.321070, Cucsa.321670, Cucsa.322360, Cucsa.322490, Cucsa.325830, Cucsa.325840, Cucsa.325950,
Cucsa.330530, Cucsa.332050, Cucsa.333200, Cucsa.337100, Cucsa.337310, Cucsa.337810, Cucsa.338000, Cucsa.338880, Cucsa.339040, Cucsa.339270, Cucsa.341070, Cucsa.341350, Cucsa.341630, Cucsa.342010, Cucsa.343250, Cucsa.349160, Cucsa.349500, Cucsa.350860, Cucsa.352750, Cucsa.352890, Cucsa.353040, Cucsa.353160, Cucsa.353170, Cucsa.354360, Cucsa.355630,
Cucsa.355800, Cucsa.358560, Cucsa.358610, Cucsa.358680, Cucsa.359920, Cucsa.359930, Cucsa.360840, Cucsa.361040, Cucsa.362020, Cucsa.363180, Cucsa.363370, Cucsa.364370, Cucsa.365150, Cucsa.366570, Cucsa.368500, Cucsa.369160, Cucsa.369490, Cucsa.369500, Cucsa.374240, Cucsa.374770, Cucsa.383130, Cucsa.383730, Cucsa.388030, Cucsa.388040, Cucsa.388580,
Cucsa.392120, Cucsa.394930, Cucsa.395310, Cucsa.395530, Cucsa.395680, Cucsa.397670, Cucsa.397890
